EMBL GEMs Teredinibacter turnerae T7901: genome-scale metabolic model of Teredinibacter turnerae T7901
Built automatically with CarveMe from the RefSeq genome (Machado et al. 2018, PMID 30192979).

The model has 1571 reactions, 1155 metabolites and 808 genes. Metabolites by compartment: cytosol 834, periplasm 178, extracellular space 143.
The model file names no subsystems; reactions are grouped by the subsystem or pathway that their identifiers have in BiGG, VMH, KEGG or MetaCyc, so a group may be only a fragment of its pathway.

Subsystems (reactions, genes):
- Cofactor and Prosthetic Group Biosynthesis: 155, 140
- Exchange and demand reactions: 145, 0
- Glycerophospholipid metabolism: 116, 16
- Cell Envelope Biosynthesis: 108, 43
- Transport, Inner Membrane: 101, 36
- Nucleotide Salvage Pathway: 93, 56
- Alternate Carbon Metabolism: 80, 66
- Transport, Outer Membrane Porin: 67, 4
- Membrane Lipid Metabolism: 52, 24
- Transport: 46, 34
- Transport, extracellular: 31, 20
- Inorganic Ion Transport and Metabolism: 28, 22
- Murein Recycling: 26, 16
- PHAs Metabolism: 24, 2
- Arginine and proline metabolism: 24, 24
- Oxidative Phosphorylation: 23, 43
- Purine and Pyrimidine Biosynthesis: 20, 20
- Tyrosine, Tryptophan, and Phenylalanine Metabolism: 19, 23
- Lipopolysaccharide Biosynthesis / Recycling: 19, 15
- Glycolysis / Gluconeogenesis: 19, 26
- Transport, Outer Membrane: 18, 14
- Reactions with no subsystem: 17, 15
- Lysine metabolism: 16, 6
- Valine, leucine, and isoleucine metabolism: 16, 14
- Cysteine Metabolism: 14, 20
- Murein Biosynthesis: 13, 7
- Folate Metabolism: 13, 14
- Pyruvate metabolism: 12, 17
- Membrane Metabolism: 12, 6
- Threonine and Lysine Metabolism: 12, 15
- Pentose phosphate pathway: 12, 10
- Citric Acid Cycle: 11, 17
- Nitrogen metabolism: 10, 8
- Methionine Metabolism: 10, 10
- Histidine metabolism: 10, 12
- Alanine and Aspartate Metabolism: 8, 8
- Glycine and Serine Metabolism: 7, 9
- Anaplerotic Reactions: 7, 7
- Vitamins and Cofactor Biosynthesis: 6, 4
- Sterol Biosynthesis: 6, 2
- Fatty acid activation: 6, 3
- Mannan Metabolism: 6, 2
- Xylan Metabolism: 6, 4
- Aromatic Compounds Degradation, B Ketoadipate pathway: 5, 4
- Amino Acid Metabolism: 5, 6
- Methylglyoxal Metabolism: 5, 11
- Glutamate metabolism: 5, 6
- Glucan Metabolism: 5, 3
- 4 hydroxyphenylacetate catabolism: 4, 2
- Fatty Acid Metabolism: 4, 0
- Central Metabolism: 4, 4
- Glycine, serine, alanine, and threonine metabolism: 4, 5
- NAD Metabolism: 4, 3
- Nucleotides and nucleic acids: 3, 1
- TCA cycle: 3, 5
- Putative Transporters: 3, 0
- Energy Metabolism: 3, 1
- Fructose and mannose metabolism: 3, 2
- Carbohydrates and related molecules: 3, 2
- Amino acids and related molecules: 3, 3
- Fatty acid synthesis: 3, 2
- Tyrosine metabolism: 2, 1
- Glycerolipid metabolism: 2, 3
- Sulfur metabolism: 2, 2
- Butanoate metabolism: 2, 3
- Aromatic Compound degradation: 2, 1
- Cellulose Metabolism: 2, 2
- Pyrimidine metabolism: 2, 2
- Folate biosynthesis: 2, 2
- Riboflavin metabolism: 2, 3
- Galactose metabolism: 2, 0
- Glyoxylate and dicarboxylate metabolism: 2, 2
- Glyoxylate Metabolism: 2, 2
- Respiratory chain: 2, 2
- Laminarine Metabolism: 2, 2
- Biomass and maintenance functions: 2, 3
- Gluconeogenesis: 2, 2
- Respiration: 2, 2
- Pyruvate Met: 1, 1
- Coenzymes and prosthetic groups: 1, 0
- IMP Biosynthesis: 1, 1
- Ubiquinone Biosynthesis: 1, 1
- Starch and sucrose metabolism: 1, 1
- Purine metabolism: 1, 1
- Fatty Acid Degradation: 1, 3
- Iron uptake and metabolism: 1, 3
- Glutathione metabolism: 1, 2
- Lipids: 1, 2
- Fatty acid elongation: 1, 2
- Other: 1, 0
- Nitrite metabolism: 1, 1
- Propanoate metabolism: 1, 0
- Nucleotides: 1, 2
- Secondary transporters: 1, 1
- Glycine, serine and threonine metabolism: 1, 1
- Glycogen and sucrose metabolism: 1, 1
- SUCC transport: 1, 1
- Cofactor and Prosthetic Group Metabolism: 1, 5
- Tryptophan metabolism: 1, 1
- Aminosugar metabolism: 1, 1
- UREA CYCLE: 1, 3
- Transport, ABC system: 1, 5

Biomass reaction Biomass reaction: 0.000215957 10-Formyltetrahydrofolate + 0.497466 L-Alanine + 0.000215957 S-Adenosyl-L-methionine + 0.286451 L-Arginine + 0.233442 L-Asparagine + 0.233442 L-Aspartate + 52.4155 ATP + 0.00504062 Calcium + 0.00504062 Chloride + 0.000557809 Coenzyme A + 9.68419e-05 Co2+ + 0.129292 CTP + 0.000686609 Cu2+ + 0.0886878 L-Cysteine + 0.0253397 DATP + 0.0261638 DCTP + 0.0261638 DGTP + 0.0253397 DTTP + 0.000215957 Flavin adenine dinucleotide oxidized + 0.00650293 Fe2+ + 0.00756142 Fe3+ + 0.254849 L-Glutamine + 0.254849 L-Glutamate + 0.59329 Glycine + 0.208303 GTP + 47.0666 H2O + 0.0917461 L-Histidine + 0.281354 L-Isoleucine + 0.189029 Potassium + 0.436303 L-Leucine + 0.332324 L-Lysine + 0.148832 L-Methionine + 0.00840103 Magnesium + 0.000215957 5,10-Methylenetetrahydrofolate + 0.000669178 Mn2+ + 9.68419e-05 Menaquinol 8 + 0.00177318 Nicotinamide adenine dinucleotide + 0.000432883 Nicotinamide adenine dinucleotide phosphate + 0.179414 L-Phenylalanine + 0.214074 L-Proline + 0.000215957 Pyridoxal 5'-phosphate + 0.000215957 Riboflavin + 0.208977 L-Serine + 0.004201 Sulfate + 0.000215957 5,6,7,8-Tetrahydrofolate + 0.000215957 Thiamine diphosphate + 0.245675 L-Threonine + 0.0550478 L-Tryptophan + 0.133541 L-Tyrosine + 0.0968419 Undecaprenyl-diphospho-N-acetylmuramoyl-(N-acetylglucosamine)-L-ala-D-glu-meso-2,6-diaminopimeloyl-D-ala-D-ala + 0.139553 UTP + 0.409798 L-Valine + 0.000330231 Zinc => 52.2462 ADP + 52.2462 H+ + 52.242 Phosphate + 0.749462 Diphosphate